Glycerol degradation via glycerol kinase pathway in Haloarcula salinisoli

Class: Polyol metabolism. Proteins placed by automatic annotation (unreviewed entries).

Sub-pathway: sn-glycerol 3-phosphate from glycerol
Step 1 of 1: glycerol kinase (EC 2.7.1.30). Genes: glpK (EGD98_13570, A0A8J7YF21), glpK (EGD98_13550, A0A8J7YJZ5), glpK (EGD98_05365, A0A8J8C792)
  glycerol + ATP = sn-glycerol 3-phosphate + ADP + H(+) [RHEA:21644]

Sub-pathway: glycerone phosphate from sn-glycerol 3-phosphate (anaerobic route)
Step 1 of 1: glycerol-3-phosphate dehydrogenase (EC 1.1.5.3). Genes: glpA (EGD98_05370, A0A8J8C7B4)
  a quinone + sn-glycerol 3-phosphate = dihydroxyacetone phosphate + a quinol [RHEA:18977]
